L-valine biosynthesis in Prevotella denticola CRIS 18C-A

Class: Amino-acid biosynthesis. Proteins placed by automatic annotation (unreviewed entries).

Sub-pathway: L-valine from pyruvate
Step 4 of 4: branched-chain-amino-acid transaminase (EC 2.6.1.42). Genes: ilvE (HMPREF9303_0880, F0H9D2)
  L-isoleucine + 2-oxoglutarate = (S)-3-methyl-2-oxopentanoate + L-glutamate [RHEA:24801]
  L-valine + 2-oxoglutarate = 3-methyl-2-oxobutanoate + L-glutamate [RHEA:24813]
  L-leucine + 2-oxoglutarate = 4-methyl-2-oxopentanoate + L-glutamate [RHEA:18321]
